Organism: Petunia axillaris
Source: MapMan bin assignment (PLAZA 5.0)

Genes assigned to this bin (2):
- Peaxi162Scf00166g00210
- Peaxi162Scf01619g00009

MapMan bin: RNA processing > RNA modification > tRNA methylation > tRNA guanosine-methyltransferase (TRM1)
Identifier: 16.5.7.6
Parent bin: RNA processing > RNA modification > tRNA methylation
